Pyrimidine catabolism in Roseivivax roseus DSM 23042
Subsystem of EMBL GEMs Roseivivax roseus DSM 23042, a genome-scale metabolic model of Roseivivax roseus DSM 23042. It holds 3 reactions and 2 genes.
The model file names no subsystems; reactions are grouped by the subsystem or pathway that their identifiers have in BiGG, VMH, KEGG or MetaCyc, so a group may be only a fragment of its pathway.

1. Dihydropyrimidinase (5,6-dihydrouracil), EC 3.5.2.2
   5,6-dihydrouracil + H2O -> H+ + N-Carbamoyl-beta-alanine  (cytosol)

2. B-ureidopropionase, EC 3.5.1.6
   2 H+ + H2O + N-Carbamoyl-beta-alanine -> Beta-Alanine + CO2 + Ammonium  (cytosol)
   Genes: WP_092687873.1

3. Dihydrouracil dehydrogenase (NADP), EC 1.3.1.2
   5,6-dihydrouracil + Nicotinamide adenine dinucleotide phosphate <-> H+ + Nicotinamide adenine dinucleotide phosphate - reduced + Uracil  (cytosol)
   Genes: WP_092687879.1

Genes: WP_092687879.1, WP_092687873.1